Organism: Spirodela polyrhiza
Source: MapMan bin assignment (PLAZA 5.0)

Genes assigned to this bin (1):
- Spipo0G0110200

MapMan bin: Protein biosynthesis > organelle machinery > plastidial ribosome > small ribosomal subunit proteome > component psRPS18
Identifier: 17.7.2.2.18
Parent bin: Protein biosynthesis > organelle machinery > plastidial ribosome > small ribosomal subunit proteome
